Pathway: beta-Lactam resistance - Neokomagataea tanensis
KEGG pathway ntn01501
Organism: Neokomagataea tanensis (Prokaryotes > Bacteria > Alphaproteobacteria > Neokomagataea)
Genes are placed on KEGG's reference pathway by orthology. The organism may not use every step.
Class: Human Diseases > Drug resistance: antimicrobial

The beta-lactam antibiotics are the most widely used group of antibiotics, which exert their effect by interfering with the structural crosslinking of peptidoglycans in bacterial cell walls. Over the past decades, a rapid increase in the number of beta-lactam-resistant clinical isolates is observed. Bacterial resistance to beta-lactam antibiotics can be achieved by any of the following strategies: producing inactivating enzymes called beta-lactamases, altering the beta-lactam targets of penicillin-binding proteins (PBPs), reducing transport of beta-lactams into the periplasmic space via changes in porins, and using the mechanisms for exclusion of beta-lactams by way of efflux pumps. Resistance may result from intrinsic properties of organisms, through gene mutations, and through plasmid- and transposon-specified genes.

Interactions and regulation (reference wiring, genes placed by orthology)
bla inhibits beta-Lactam antibiotics.
beta-Lactam antibiotics inhibits D5366_07225 [mrcA], mrdA, D5366_01295 [ftsI] and the complex of D5366_06240 [acrB] + D5366_06235 [acrA] + D5366_11305 [tolC]/D5366_06245 [oprM].

Genes
bla (D5366_08690): class A beta-lactamase [K17836; EC 3.5.2.6]
D5366_06235: efflux RND transporter periplasmic adaptor subunit [K03585]
D5366_06240: efflux RND transporter permease subunit [K18138]
D5366_06245: efflux transporter outer membrane subunit [K18139]
D5366_11305: secretion protein [K12340]
D5366_07225: PBP1A family penicillin-binding protein [K05366; EC 2.4.99.28, 3.4.16.4]
mrdA (D5366_09200): penicillin-binding protein 2 [K05515; EC 3.4.16.4]
D5366_01295: penicillin-binding protein 2 [K03587; EC 3.4.16.4]
